L-isoleucine biosynthesis in Cellulosimicrobium funkei

Class: Amino-acid biosynthesis. Proteins placed by automatic annotation (unreviewed entries).

Sub-pathway: 2-oxobutanoate from pyruvate
Step 1 of 3: (R)-citramalate synthase (EC 2.3.3.21). Genes: FB00_08960 (A0A0H2KNG1), E1O70_10940 (A0A4Y8R240)
  pyruvate + acetyl-CoA + H2O = (3R)-citramalate + CoA + H(+) [RHEA:19045]

Sub-pathway: L-isoleucine from 2-oxobutanoate
Step 1 of 4: acetolactate synthase (EC 2.2.1.6). Genes: FB00_08920 (A0A0H2KPH8), FB00_08925 (A0A0H2KTA5), E1O70_10900 (A0A4Y8R0S6), ilvN (E1O70_10905, A0A4Y8R0V8)
  2 pyruvate + H(+) = (2S)-2-acetolactate + CO2 [RHEA:25249]
Step 2 of 4: ketol-acid reductoisomerase (NADP(+)) (EC 1.1.1.86); ketol-acid reductoisomerase [NAD(P)(+)] (EC 1.1.1.383). Genes: ilvC (FB00_08930, A0A0H2KNF9), ilvC (E1O70_10910, A0A4Y8R297)
  (2R)-2,3-dihydroxy-3-methylbutanoate + NADP(+) = (2S)-2-acetolactate + NADPH + H(+) [RHEA:22068]
  (2R,3R)-2,3-dihydroxy-3-methylpentanoate + NADP(+) = (S)-2-ethyl-2-hydroxy-3-oxobutanoate + NADPH + H(+) [RHEA:13493]
Step 3 of 4: dihydroxy-acid dehydratase (EC 4.2.1.9). Genes: ilvD (FB00_08855, A0A0H2KNE6), ilvD (FB00_08850, A0A0H2KT96)
  (2R)-2,3-dihydroxy-3-methylbutanoate = 3-methyl-2-oxobutanoate + H2O [RHEA:24809]
  (2R,3R)-2,3-dihydroxy-3-methylpentanoate = (S)-3-methyl-2-oxopentanoate + H2O [RHEA:27694]
Step 3 of 4: dihydroxy-acid dehydratase (EC 4.2.1.9). Genes: ilvD (E1O70_10840, A0A4Y8R0U9), ilvD (E1O70_10850, A0A4Y8R1T5)
  (2R,3R)-2,3-dihydroxy-3-methylpentanoate = (S)-3-methyl-2-oxopentanoate + H2O [RHEA:27694]
  (2R)-2,3-dihydroxy-3-methylbutanoate = 3-methyl-2-oxobutanoate + H2O [RHEA:24809]
Step 4 of 4: branched-chain-amino-acid transaminase (EC 2.6.1.42). Genes: FB00_08950 (A0A0H2KTA6), E1O70_10930 (A0A4Y8R0T3)
  L-valine + 2-oxoglutarate = 3-methyl-2-oxobutanoate + L-glutamate [RHEA:24813]
  L-leucine + 2-oxoglutarate = 4-methyl-2-oxopentanoate + L-glutamate [RHEA:18321]
  L-isoleucine + 2-oxoglutarate = (S)-3-methyl-2-oxopentanoate + L-glutamate [RHEA:24801]
